Pathway: Carbon fixation pathways in prokaryotes - Thiomonas intermedia
KEGG pathway tin00720
Organism: Thiomonas intermedia (Prokaryotes > Bacteria > Betaproteobacteria > Thiomonas)
The steps and any description are KEGG's general ones. This genome's genes are matched to them by orthology.
Class: Metabolism > Energy metabolism

Phosphate acetyltransferase-acetate kinase pathway, acetyl-CoA => acetate (module M00579, complete in this genome)
1. Acetyl-CoA <=> Acetyl phosphate. Acetyl-CoA + Orthophosphate <=> CoA + Acetyl phosphate (R00230, EC 2.3.1.8). Catalysed by phosphate acetyltransferase: Tint_1147.
2. Acetyl phosphate <=> Acetate. ATP + Acetate <=> ADP + Acetyl phosphate (R00315, EC 2.7.2.1). Catalysed by acetate kinase: Tint_1146.

Reductive citrate cycle (Arnon-Buchanan cycle) (module M00173, partly present)
1. Acetyl-CoA => Pyruvate. Reaction R01196 or R10866. No gene is listed for this step.
2. Pyruvate => Phosphoenolpyruvate. ATP + Pyruvate + H2O <=> AMP + Phosphoenolpyruvate + Orthophosphate (R00199, EC 2.7.9.2). Catalysed by pyruvate, water dikinase: Tint_0437, Tint_2122.
3. Phosphoenolpyruvate => Oxaloacetate. Orthophosphate + Oxaloacetate <=> H2O + Phosphoenolpyruvate + CO2 (R00345, EC 4.1.1.31). Catalysed by phosphoenolpyruvate carboxylase: Tint_1837.
4. Oxaloacetate => (S)-Malate. (S)-Malate + NAD+ <=> Oxaloacetate + NADH + H+ (R00342, EC 1.1.1.37). Catalysed by malate dehydrogenase: Tint_2342.
5. (S)-Malate <=> Fumarate. (S)-Malate <=> Fumarate + H2O (R01082, EC 4.2.1.2). Catalysed by fumarate hydratase, class I: Tint_2072; fumarate hydratase, class II: Tint_1698.
6. Fumarate <=> Succinate. Quinone + Succinate <=> Hydroquinone + Fumarate (R02164, EC 1.3.5.1). Catalysed by succinate dehydrogenase flavoprotein subunit: Tint_2338; succinate dehydrogenase iron-sulfur subunit: Tint_2337; succinate dehydrogenase cytochrome b subunit: Tint_2340; succinate dehydrogenase membrane anchor subunit: Tint_2339.
7. Succinate => Succinyl-CoA. ATP + Succinate + CoA <=> ADP + Orthophosphate + Succinyl-CoA (R00405, EC 6.2.1.5). Catalysed by succinyl-CoA synthetase alpha subunit: Tint_0803; succinyl-CoA synthetase beta subunit: Tint_0802.
8. Succinyl-CoA => 2-Oxoglutarate. Reaction R01197. No gene is listed for this step.
9. 2-Oxoglutarate => Isocitrate. Isocitrate + NADP+ <=> 2-Oxoglutarate + CO2 + NADPH + H+ (R00267, EC 1.1.1.42). Catalysed by isocitrate dehydrogenase: Tint_1393.
10. Isocitrate => cis-Aconitate. Isocitrate <=> cis-Aconitate + H2O (R01900, EC 4.2.1.3). Catalysed by aconitate hydratase A / 2-methylisocitrate dehydratase: Tint_2347.
11. cis-Aconitate => Citrate. Citrate <=> cis-Aconitate + H2O (R01325, EC 4.2.1.3). Catalysed by aconitate hydratase A / 2-methylisocitrate dehydratase: Tint_2347.
12. Citrate => (3S)-Citryl-CoA. Reaction R01322. No gene is listed for this step.
13. (3S)-Citryl-CoA => Oxaloacetate + Acetyl-CoA. Reaction R00354. No gene is listed for this step.

Further reactions
Acetyl-CoA => Malonyl-CoA. ATP + Acetyl-CoA + HCO3- <=> ADP + Orthophosphate + Malonyl-CoA (R00742, EC 6.4.1.2). Catalysed by acetyl-CoA carboxylase, biotin carboxylase subunit: Tint_2371; acetyl-CoA carboxylase carboxyl transferase subunit alpha: Tint_0425; acetyl-CoA carboxylase carboxyl transferase subunit beta: Tint_2322; acetyl-CoA carboxylase biotin carboxyl carrier protein: Tint_2370.
Acetoacetyl-CoA => Acetyl-CoA. 2 Acetyl-CoA <=> CoA + Acetoacetyl-CoA (R00238, EC 2.3.1.9). Catalysed by acetyl-CoA C-acetyltransferase: Tint_1316, Tint_2730.
10-Formyltetrahydrofolate => 5,10-Methenyltetrahydrofolate. 5,10-Methenyltetrahydrofolate + H2O <=> 10-Formyltetrahydrofolate + H+ (R01655, EC 3.5.4.9). Catalysed by methylenetetrahydrofolate dehydrogenase (NADP+) / methenyltetrahydrofolate cyclohydrolase: Tint_2310.
5,10-Methenyltetrahydrofolate => 5,10-Methylenetetrahydrofolate. 5,10-Methylenetetrahydrofolate + NADP+ <=> 5,10-Methenyltetrahydrofolate + NADPH (R01220, EC 1.5.1.5). Catalysed by methylenetetrahydrofolate dehydrogenase (NADP+) / methenyltetrahydrofolate cyclohydrolase: Tint_2310.
5,10-Methylenetetrahydrofolate => 5-Methyltetrahydrofolate. 5-Methyltetrahydrofolate + NAD+ <=> 5,10-Methylenetetrahydrofolate + NADH + H+ (R07168, EC 1.5.1.54). Catalysed by methylenetetrahydrofolate reductase (NADH): Tint_2218.
Acetate => Acetyl-CoA. ATP + Acetate + CoA <=> AMP + Diphosphate + Acetyl-CoA (R00235, EC 6.2.1.1). Catalysed by acetyl-CoA synthetase: Tint_0943, Tint_2070.

Modules complete in this genome
Phosphate acetyltransferase-acetate kinase pathway, acetyl-CoA => acetate (M00579)
